A KEGG organism pathway
Organism: Enterobacter kobei ENHKU01 (Prokaryotes > Bacteria > Enterobacteria > Enterobacter)
Genes are placed on KEGG's reference pathway by orthology. The organism may not use every step.

Reaction sequence 1
Step 1: D-Glucose 1-phosphate => ADP-glucose. ATP + D-Glucose 1-phosphate <=> Diphosphate + ADP-glucose (R00948, EC 2.7.7.27). Catalysed by glucose-1-phosphate adenylyltransferase: glgC (ECENHK_20810).
Step 2: ADP-glucose => Amylose. ADP-glucose + Amylose <=> ADP + Amylose (R02421, EC 2.4.1.21). Catalysed by starch synthase: ECENHK_20805.
Step 3: Amylose <=> Starch (R02110, EC 2.4.1.18). Catalysed by 1,4-alpha-glucan branching enzyme: ECENHK_20820.
Step 4: Starch => Maltodextrin. Starch + n H2O <=> (n+1) Maltodextrin (R11261, EC 3.2.1.68). Catalysed by isoamylase: ECENHK_11210.
Step 5: Maltodextrin <=> 1-alpha-D-[(1->4)-alpha-D-Glucosyl](n-1)-alpha-D-glucopyranoside (R01824, EC 5.4.99.15). Catalysed by (1->4)-alpha-D-glucan 1-alpha-D-glucosylmutase: ECENHK_11215.
Step 6: 1-alpha-D-[(1->4)-alpha-D-Glucosyl](n-1)-alpha-D-glucopyranoside => alpha,alpha-Trehalose. 1-alpha-D-[(1->4)-alpha-D-Glucosyl](n-1)-alpha-D-glucopyranoside + H2O <=> alpha,alpha-Trehalose + Maltodextrin (R11256, EC 3.2.1.141). Catalysed by maltooligosyltrehalose trehalohydrolase: ECENHK_11220.

Reaction sequence 2
Step 1: Starch => D-Glucose 1-phosphate. Starch + Orthophosphate <=> Amylose + D-Glucose 1-phosphate (R02111, EC 2.4.1.1). Catalysed by glycogen phosphorylase: ECENHK_20770, ECENHK_20800; 4-alpha-glucanotransferase: malQ (ECENHK_20765); glycogen debranching enzyme: ECENHK_20815.
Step 2: D-Glucose 1-phosphate <=> D-Glucose 6-phosphate (R08639, EC 5.4.2.2). Catalysed by phosphoglucomutase: ECENHK_06500.

Further reactions
D-Glucose 1-phosphate => UDP-glucose. UTP + D-Glucose 1-phosphate <=> Diphosphate + UDP-glucose (R00289, EC 2.7.7.9). Catalysed by UTP--glucose-1-phosphate uridylyltransferase: ECENHK_12825, ECENHK_14630.
D-Glucose => D-Glucose 6-phosphate. ATP + D-Glucose <=> ADP + D-Glucose 6-phosphate (R00299, EC 2.7.1.2). Catalysed by glucokinase: glk (ECENHK_15920).
alpha,alpha-Trehalose => D-Glucose. alpha,alpha-Trehalose + H2O <=> 2 D-Glucose (R00010, EC 3.2.1.28). Catalysed by alpha,alpha-trehalase: treA (ECENHK_13305), treF (ECENHK_20970).
beta-D-Glucose 1-phosphate <=> D-Glucose 6-phosphate (R11310, EC 5.4.2.6). Catalysed by beta-phosphoglucomutase: ECENHK_12170.
D-Glucose 6-phosphate <=> D-Fructose 6-phosphate (R00771, EC 5.3.1.9). Catalysed by glucose-6-phosphate isomerase: pgi (ECENHK_01330).
UDP-glucose + D-Glucose 6-phosphate => alpha,alpha'-Trehalose 6-phosphate. UDP-glucose + alpha-D-Glucose 6-phosphate <=> UDP + alpha,alpha'-Trehalose 6-phosphate (R02737, EC 2.4.1.15). Catalysed by trehalose 6-phosphate synthase: ECENHK_13890.
alpha,alpha'-Trehalose 6-phosphate => D-Glucose + D-Glucose 6-phosphate. H2O + alpha,alpha'-Trehalose 6-phosphate <=> D-Glucose + D-Glucose 6-phosphate (R00837, EC 3.2.1.122, 3.2.1.93). Catalysed by trehalose-6-phosphate hydrolase: ECENHK_02500, ECENHK_21210; maltose-6'-phosphate glucosidase: ECENHK_00335, ECENHK_16485.
alpha,alpha'-Trehalose 6-phosphate => alpha,alpha-Trehalose. alpha,alpha'-Trehalose 6-phosphate + H2O <=> alpha,alpha-Trehalose + Orthophosphate (R02778, EC 3.1.3.12). Catalysed by trehalose 6-phosphate phosphatase: ECENHK_13895.
alpha,alpha-Trehalose => alpha,alpha'-Trehalose 6-phosphate. alpha,alpha-Trehalose + Protein N(pi)-phospho-L-histidine <=> alpha,alpha'-Trehalose 6-phosphate + Protein histidine (R02780, EC 2.7.1.201). Catalysed by sugar PTS system EIIA component: ECENHK_16045; trehalose PTS system EIIBC or EIIBCA component: ECENHK_02505.
Cellobiose => 6-Phospho-beta-D-glucosyl-(1,4)-D-glucose. Protein N(pi)-phospho-L-histidine + Cellobiose <=> Protein histidine + 6-Phospho-beta-D-glucosyl-(1,4)-D-glucose (R11172, EC 2.7.1.205). Catalysed by cellobiose PTS system EIIA component: ECENHK_00465, ECENHK_01175, ECENHK_09070; cellobiose PTS system EIIB component: ECENHK_00480, ECENHK_01180, ECENHK_09060; cellobiose PTS system EIIC component: ECENHK_00475, ECENHK_03255, ECENHK_07090, ECENHK_09065.
6-Phospho-beta-D-glucosyl-(1,4)-D-glucose => D-Glucose 6-phosphate + D-Glucose. 6-Phospho-beta-D-glucosyl-(1,4)-D-glucose + H2O <=> D-Glucose + D-Glucose 6-phosphate (R00839, EC 3.2.1.86). Catalysed by 6-phospho-beta-glucosidase: ECENHK_09080; 6-phospho-beta-glucosidase: ECENHK_00470, ECENHK_07085, celA (ECENHK_16255), ECENHK_17530, ECENHK_18300.
Starch <=> Dextrin + Maltose (R02112, EC 3.2.1.1). Catalysed by alpha-amylase: malS (ECENHK_00945), ECENHK_14070.
Maltose => D-Glucose. Maltose + H2O <=> 2 D-Glucose (R00028, EC 3.2.1.20). Catalysed by alpha-glucosidase: ECENHK_04955, ECENHK_07110.
Maltose => Maltose 6'-phosphate. Protein N(pi)-phospho-L-histidine + Maltose <=> Protein histidine + Maltose 6'-phosphate (R04111, EC 2.7.1.208). Catalysed by alpha-glucoside PTS system EIICB component: ECENHK_00330; sugar PTS system EIIA component: ECENHK_16045; maltose/glucose PTS system EIICB component: ECENHK_09710, ECENHK_16480, ECENHK_17785.
Maltose 6'-phosphate => D-Glucose + D-Glucose 6-phosphate. H2O + Maltose 6'-phosphate <=> D-Glucose + D-Glucose 6-phosphate (R00838, EC 3.2.1.122). Catalysed by maltose-6'-phosphate glucosidase: ECENHK_00335, ECENHK_16485.
Maltose => D-Glucose + Amylose. Amylose + n D-Glucose <=> n Maltose (R05196, EC 2.4.1.25). Catalysed by 4-alpha-glucanotransferase: malQ.
Maltodextrin => Maltose. Maltodextrin + H2O <=> Maltose (R11262, EC 3.2.1.1). Catalysed by alpha-amylase: malS, ECENHK_14070.
Sucrose => D-Glucose + D-Fructose. Sucrose + H2O <=> D-Fructose + D-Glucose (R00801, EC 3.2.1.20, 3.2.1.26). Catalysed by alpha-glucosidase: ECENHK_04955, ECENHK_07110; beta-fructofuranosidase: ECENHK_11295, ECENHK_14845.
D-Fructose => D-Fructose 6-phosphate. ATP + D-Fructose <=> ADP + D-Fructose 6-phosphate (R00760, EC 2.7.1.4). Catalysed by fructokinase: ECENHK_04920, ECENHK_11310.
Sucrose => Sucrose 6-phosphate. Sucrose + Protein N(pi)-phospho-L-histidine <=> Sucrose 6-phosphate + Protein histidine (R00811, EC 2.7.1.211). Catalysed by sucrose PTS system EIIBCA or EIIBC component: ECENHK_11300, ECENHK_16640.
Sucrose 6-phosphate => D-Fructose + D-Glucose 6-phosphate. Sucrose 6-phosphate + H2O <=> D-Fructose + D-Glucose 6-phosphate (R03921, EC 3.2.1.26). Catalysed by beta-fructofuranosidase: ECENHK_11295, ECENHK_14845.
UDP-glucose => Cellulose. UDP-glucose + Cellulose <=> UDP + Cellulose (R02889, EC 2.4.1.12). Catalysed by cellulose synthase (UDP-forming): bcsA (ECENHK_21065).

Compounds on the reference map, across all species
UDP-glucose; D-Glucose; D-Fructose 6-phosphate; Sucrose; D-Glucose 6-phosphate; D-Fructose; D-Glucose 1-phosphate; Cellobiose; Maltose; Isomaltose; Starch; Dextran; GDP-glucose; ADP-glucose; CDP-glucose; beta-D-Glucose 1-phosphate; alpha,alpha'-Trehalose 6-phosphate; Amylose; Dextrin; Cellulose; beta-D-Glucoside; 1,3-beta-D-Glucan; Cyclomaltodextrin; alpha,alpha-Trehalose; alpha-D-Glucose 1,6-bisphosphate; Levanbiose; Cellodextrin; Maltodextrin; Sucrose 6'-phosphate; Maltose 6'-phosphate; (2,1-beta-D-Fructosyl)n; 6-Phospho-beta-D-glucosyl-(1,4)-D-glucose; 3-Ketosucrose; Levan; 1-alpha-D-[(1->4)-alpha-D-Glucosyl](n-1)-alpha-D-glucopyranoside; Sucrose 6-phosphate; alpha-Maltose 1-phosphate

The pathway described above: Starch and sucrose metabolism - Enterobacter kobei ENHKU01
KEGG pathway eno00500
Class: Metabolism > Carbohydrate metabolism

Modules complete in this genome
Trehalose biosynthesis, D-glucose-1P => trehalose (M00565)
Glycogen degradation, glycogen => glucose-6P (M00855)
Glycogen biosynthesis, glucose-1P => glycogen/starch (M00854)

Related pathways
Glycolysis / Gluconeogenesis; Mycolic acid biosynthesis; Amino sugar and nucleotide sugar metabolism
